L-tryptophan biosynthesis in Heyndrickxia ginsengihumi

Class: Amino-acid biosynthesis. Proteins placed by automatic annotation (unreviewed entries).

Sub-pathway: L-tryptophan from chorismate
Step 1 of 5: anthranilate synthase (EC 4.1.3.27). Genes: trpE (G4D61_09415, A0A6M0P6P1)
  chorismate + L-glutamine = anthranilate + pyruvate + L-glutamate + H(+) [RHEA:21732]
Step 2 of 5: anthranilate phosphoribosyltransferase (EC 2.4.2.18). Genes: trpD (G4D61_09425, A0A0A6VA46)
  N-(5-phospho-beta-D-ribosyl)anthranilate + diphosphate = 5-phospho-alpha-D-ribose 1-diphosphate + anthranilate [RHEA:11768]
Step 4 of 5: indole-3-glycerol-phosphate synthase (EC 4.1.1.48); phosphoribosylanthranilate isomerase (EC 5.3.1.24). Genes: trpCF (G4D61_09430, A0A6M0P8E7)
  1-(2-carboxyphenylamino)-1-deoxy-D-ribulose 5-phosphate + H(+) = (1S,2R)-1-C-(indol-3-yl)glycerol 3-phosphate + CO2 + H2O [RHEA:23476]
  N-(5-phospho-beta-D-ribosyl)anthranilate = 1-(2-carboxyphenylamino)-1-deoxy-D-ribulose 5-phosphate [RHEA:21540]
Step 5 of 5: tryptophan synthase (EC 4.2.1.20). Genes: trpB (G4D61_09435, A0A0A6XW80), trpA (G4D61_09440, A0A6M0P629)
  (1S,2R)-1-C-(indol-3-yl)glycerol 3-phosphate + L-serine = D-glyceraldehyde 3-phosphate + L-tryptophan + H2O [RHEA:10532]
